One subsystem of AGORA2 Clostridium hiranonis TO 931 DSM 13275, a genome-scale metabolic model of Clostridium hiranonis TO 931 DSM 13275, version 2.01: 15 reactions and 16 genes.

reaction | equation | compartment | EC | gene rule | PMID
S-adenosylhomocysteine nucleosidase reversible | S-Adenosyl-L-homocysteine + Water ⇌ Adenine + S-Ribosyl-L-homocysteine | cytosol | 3.2.2.9 | 500633.7.peg.865 or 500633.7.peg.874 | -
S-ribosylhomocysteine cleavage enzyme | S-Ribosyl-L-homocysteine → 4,5-dihydroxy-2,3-pentanedione + L-homocysteine | cytosol | 4.4.1.21 | 500633.7.peg.2006 | -
O-Acetyl-L-homoserine acetate-lyase | O-Acetyl-L-homoserine + Reduced thioredoxin + thiosulfate(2-) ⇌ Acetate + proton + L-homocysteine + Sulfite + Oxidized thioredoxin | cytosol | 2.5.1.49 | 500633.7.peg.1927 | -
cysteine synthase (Thiosulfate) | O-Acetyl-L-serine + Reduced thioredoxin + thiosulfate(2-) ⇌ Acetate + L-cysteine + proton + Sulfite + Oxidized thioredoxin | cytosol | 2.5.1.47 | 500633.7.peg.1570 | -
L-methionine-S-oxide reductase, reversible | L-Methionine Sulfoxide + Reduced thioredoxin ⇌ Water + L-methionine + Oxidized thioredoxin | cytosol | 1.8.4.13, 1.8.4.14 | 500633.7.peg.1125 | -
Methionine Adenosyltransferase | ATP + Water + L-methionine → S-Adenosyl-L-methionine + hydrogenphosphate + Diphosphate | cytosol | 2.5.1.6 | 500633.7.peg.21 | -
Cystathionine Beta-Synthase | L-homocysteine + L-serine → L-cystathionine + Water | cytosol | 4.2.1.22 | 500633.7.1570_5.peg | -
cystathionine b-lyase | L-cystathionine + Water → L-homocysteine + Ammonium + Pyruvate | cytosol | 4.4.1.8 | 500633.7.1123_18.peg | -
Methionine Synthase | 5-Methyltetrahydrofolate + L-homocysteine → proton + L-methionine + 5,6,7,8-Tetrahydrofolate | cytosol | 2.1.1.13 | 500633.7.2008.peg | -
O-acetylhomoserine (thiol)-lyase | O-Acetyl-L-homoserine + Hydrogen sulfide → Acetate + proton + L-homocysteine | cytosol | 2.5.1.49 | 500633.7.1927.peg | -
homoserine O-succinyltransferase | L-homoserine + Succinyl-CoA → Coenzyme A + O-Succinyl-L-homoserine | cytosol | 2.3.1.46 | 500633.7.1928.peg | -
O-succinylhomoserine lyase (H2S), irreversible | Hydrogen sulfide + O-Succinyl-L-homoserine → proton + L-homocysteine + Succinate | cytosol | 4.2.99.9 | 500633.7.peg.1927 | -
Serine acetyltransferase (EC 2.3.1.30) | Acetyl-CoA + L-serine → O-Acetyl-L-serine + Coenzyme A | cytosol | 2.3.1.30 | 500633.7.1402_3.peg or 500633.7.1569_1.peg or 500633.7.84_4.peg | -
cysteine synthase | O-Acetyl-L-serine + Hydrogen sulfide → Acetate + L-cysteine + proton | cytosol | 2.5.1.47 | 500633.7.1570_5.peg | -
L-Serine Ammonia-Lyase Ec:4.3.1.17 | L-serine → Ammonium + Pyruvate | cytosol | 4.3.1.17 | 500633.7.peg.1406 | -

Subsystem: Methionine and cysteine metabolism